A KEGG organism pathway
Organism: Pseudomonas sediminis (Prokaryotes > Bacteria > other Gammaproteobacteria > Pseudomonas)
Derived from the reference map by orthology, which does not show that the pathway is active here.

Reaction sequence 1
(1) D-Erythrose 4-phosphate <=> 4-Phospho-D-erythronate. D-Erythrose 4-phosphate + NAD+ + H2O <=> 4-Phospho-D-erythronate + NADH + H+ (R01825, EC 1.2.1.72). Catalysed by D-erythrose 4-phosphate dehydrogenase: epd (HNQ25_22220).
(2) 4-Phospho-D-erythronate <=> 2-Oxo-3-hydroxy-4-phosphobutanoate. 4-Phospho-D-erythronate + NAD+ <=> 2-Oxo-3-hydroxy-4-phosphobutanoate + NADH + H+ (R04210, EC 1.1.1.290). Catalysed by erythronate-4-phosphate dehydrogenase: pdxB (HNQ25_11075).
(3) 2-Oxo-3-hydroxy-4-phosphobutanoate <=> O-Phospho-4-hydroxy-L-threonine. O-Phospho-4-hydroxy-L-threonine + 2-Oxoglutarate <=> 2-Oxo-3-hydroxy-4-phosphobutanoate + L-Glutamate (R05085, EC 2.6.1.52). Catalysed by phosphoserine aminotransferase: serC (HNQ25_15025).
(4) O-Phospho-4-hydroxy-L-threonine => 2-Amino-3-oxo-4-phosphonooxybutyrate. O-Phospho-4-hydroxy-L-threonine + NAD+ <=> 2-Amino-3-oxo-4-phosphonooxybutyrate + NADH + H+ (R05681, EC 1.1.1.262). Catalysed by 4-hydroxythreonine-4-phosphate dehydrogenase: pdxA (HNQ25_04580).
(5) 2-Amino-3-oxo-4-phosphonooxybutyrate => 3-Amino-2-oxopropyl phosphate. 2-Amino-3-oxo-4-phosphonooxybutyrate <=> 3-Amino-2-oxopropyl phosphate + CO2 (R07406, EC 1.1.1.262). Catalysed by 4-hydroxythreonine-4-phosphate dehydrogenase: pdxA.
(6) 3-Amino-2-oxopropyl phosphate => Pyridoxine phosphate. 3-Amino-2-oxopropyl phosphate + 1-Deoxy-D-xylulose 5-phosphate <=> Pyridoxine phosphate + Orthophosphate + 2 H2O (R05838, EC 2.6.99.2). Catalysed by pyridoxine 5-phosphate synthase: pdxJ (HNQ25_17035).
(7) Pyridoxine phosphate => Pyridoxal phosphate. Pyridoxine phosphate + Oxygen <=> Hydrogen peroxide + Pyridoxal phosphate (R00278, EC 1.4.3.5). Catalysed by pyridoxamine 5'-phosphate oxidase: pdxH (HNQ25_17275).

Further reactions
- O-Phospho-4-hydroxy-L-threonine => 4-Hydroxy-L-threonine. O-Phospho-4-hydroxy-L-threonine + H2O <=> 4-Hydroxy-L-threonine + Orthophosphate (R05086, EC 4.2.3.1). Catalysed by threonine synthase: HNQ25_07695.
- Pyridoxal => Pyridoxal phosphate. ATP + Pyridoxal <=> ADP + Pyridoxal phosphate (R00174, EC 2.7.1.35). Catalysed by pyridoxine kinase: pdxY (HNQ25_11775).
- Pyridoxine <=> Pyridoxal. Pyridoxine + Oxygen <=> Pyridoxal + Hydrogen peroxide (R01711, EC 1.4.3.5). Catalysed by pyridoxamine 5'-phosphate oxidase: pdxH.
- Pyridoxine => Pyridoxine phosphate. ATP + Pyridoxine <=> ADP + Pyridoxine phosphate (R01909, EC 2.7.1.35). Catalysed by pyridoxine kinase: pdxY.
- Pyridoxamine phosphate => Pyridoxal phosphate. Pyridoxamine phosphate + H2O + Oxygen <=> Pyridoxal phosphate + Ammonia + Hydrogen peroxide (R00277, EC 1.4.3.5). Catalysed by pyridoxamine 5'-phosphate oxidase: pdxH.
- Pyridoxamine <=> Pyridoxal. Pyridoxamine + H2O + Oxygen <=> Pyridoxal + Ammonia + Hydrogen peroxide (R01710, EC 1.4.3.5). Catalysed by pyridoxamine 5'-phosphate oxidase: pdxH.
- Pyridoxamine => Pyridoxamine phosphate. ATP + Pyridoxamine <=> ADP + Pyridoxamine phosphate (R02493, EC 2.7.1.35). Catalysed by pyridoxine kinase: pdxY.

Name of this pathway: Vitamin B6 metabolism - Pseudomonas sediminis
KEGG pathway psej00750
Class: Metabolism > Metabolism of cofactors and vitamins

Modules complete in this genome
- Pyridoxal phosphate biosynthesis, erythrose-4P => pyridoxal-P (M00124)
